A KEGG organism pathway
Organism: Styela clava (leathery sea squirt) (Eukaryotes > Animals > other Chordates > Tunicates)
Derived from the reference map by orthology, which does not show that the pathway is active here.

## Interactions and regulation (reference wiring, genes placed by orthology)
- 120333960 [PEX1] is linked to 120330779 [PEX6] (relation type not given).
- 120334971 [PEX7] is linked to 120327725 [PEX5] (relation type not given).
- 120327725 [PEX5] is linked to 120328543 [PEX14] (relation type not given).
- 120329419 [PEX13] is linked to 120328543 [PEX14] (relation type not given).

## Genes
- 120341850: peroxisomal membrane protein PEX16-like [K13335]
- 120341434: LOW QUALITY PROTEIN: peroxisomal biogenesis factor 3-like [K13336]
- 120332716: peroxisomal biogenesis factor 19-like [K13337]
- 120332433: ATP-binding cassette sub-family D member 3-like [K05677; EC 7.6.2.4]
- 120333960: peroxisome biogenesis factor 1-like [K13338; EC 3.6.4.-]
- 120330779: peroxisome assembly factor 2-like [K13339; EC 3.6.4.-]
- 120334971: peroxisomal targeting signal 2 receptor-like [K13341]
- 120327725: peroxisomal targeting signal 1 receptor-like [K13342]
- 120328543: peroxisomal membrane protein PEX14-like isoform X1 [K13343]
- 120329419: peroxisomal membrane protein PEX13-like [K13344]
- 120330475: LOW QUALITY PROTEIN: peroxisome assembly protein 12-like [K13345]
- 120345273: peroxisome biogenesis factor 10-like [K13346; EC 2.3.2.27]
- 120347771: peroxisome biogenesis factor 2-like [K06664; EC 2.3.2.27, 2.3.2.36]
- 120334800: peroxisomal membrane protein 2-like [K13347]
- 120334802: peroxisomal membrane protein 2-like [K13347]
- 120329389: mpv17-like protein 2 [K13348]
- 120330884: protein Mpv17-like isoform X1 [K13348]
- 120331658: protein Mpv17-like [K13348]
- 120328717: peroxisomal membrane protein 4-like [K13350]
- 120346161: peroxisomal membrane protein 11A-like [K13352]
- 120341709: 2-hydroxyacyl-CoA lyase 1-like [K12261; EC 4.1.2.63]
- 120335147: alpha-methylacyl-CoA racemase-like isoform X1 [K01796; EC 5.1.99.4]
- 120335153: alpha-methylacyl-CoA racemase-like [K01796; EC 5.1.99.4]
- 120327023: phytanoyl-CoA dioxygenase, peroxisomal-like [K00477; EC 1.14.11.18]
- 120339602: phytanoyl-CoA dioxygenase, peroxisomal-like isoform X1 [K00477; EC 1.14.11.18]
- 120339603: phytanoyl-CoA dioxygenase, peroxisomal-like [K00477; EC 1.14.11.18]
- 120342778: peroxisomal acyl-coenzyme A oxidase 1-like [K00232; EC 1.3.3.6]
- 120344988: acyl-coenzyme A oxidase 3, peroxisomal-like [K00232; EC 1.3.3.6]
- 120345543: acyl-coenzyme A oxidase 3, peroxisomal-like [K00232; EC 1.3.3.6]
- 120346336: acyl-coenzyme A oxidase 3, peroxisomal-like [K00232; EC 1.3.3.6]
- 120340587: peroxisomal acyl-coenzyme A oxidase 1-like [K10214; EC 1.17.99.3]
- 120338122: peroxisomal multifunctional enzyme type 2-like [K12405; EC 1.1.1.-, 4.2.1.107, 4.2.1.119]
- 120337099: non-specific lipid-transfer protein-like isoform X1 [K08764; EC 2.3.1.176]
- 120337215: non-specific lipid-transfer protein-like isoform X1 [K08764; EC 2.3.1.176]
- 120325725: bile acid-CoA:amino acid N-acyltransferase-like [K00659; EC 2.3.1.65, 3.1.2.27, 3.1.2.2]
- 120329571: bile acid-CoA:amino acid N-acyltransferase-like [K00659; EC 2.3.1.65, 3.1.2.27, 3.1.2.2]
- 120329639: bile acid-CoA:amino acid N-acyltransferase-like isoform X1 [K00659; EC 2.3.1.65, 3.1.2.27, 3.1.2.2]
- 120337556: acyl-coenzyme A amino acid N-acyltransferase 2-like [K00659; EC 2.3.1.65, 3.1.2.27, 3.1.2.2]
- 120343818: bile acid-CoA:amino acid N-acyltransferase-like [K00659; EC 2.3.1.65, 3.1.2.27, 3.1.2.2]
- 120343819: bile acid-CoA:amino acid N-acyltransferase-like isoform X1 [K00659; EC 2.3.1.65, 3.1.2.27, 3.1.2.2]
- 120344834: bile acid-CoA:amino acid N-acyltransferase-like [K00659; EC 2.3.1.65, 3.1.2.27, 3.1.2.2]
- 120347055: acyl-coenzyme A amino acid N-acyltransferase 1-like [K00659; EC 2.3.1.65, 3.1.2.27, 3.1.2.2]
- 120348310: bile acid-CoA:amino acid N-acyltransferase-like [K00659; EC 2.3.1.65, 3.1.2.27, 3.1.2.2]
- 120345665: peroxisomal bifunctional enzyme-like [K07514; EC 4.2.1.17, 1.1.1.35, 5.3.3.8]
- 120345918: peroxisomal bifunctional enzyme-like [K07514; EC 4.2.1.17, 1.1.1.35, 5.3.3.8]
- 120326758: peroxisomal 2,4-dienoyl-CoA reductase-like [K13237; EC 1.3.1.124]
- 120342156: peroxisomal 2,4-dienoyl-CoA reductase-like isoform X1 [K13237; EC 1.3.1.124]
- 120343108: peroxisomal 2,4-dienoyl-CoA reductase-like [K13237; EC 1.3.1.124]
- 120345418: delta(3,5)-Delta(2,4)-dienoyl-CoA isomerase, mitochondrial-like isoform X1 [K12663; EC 5.3.3.21]
- 120345420: LOW QUALITY PROTEIN: delta(3,5)-Delta(2,4)-dienoyl-CoA isomerase, mitochondrial-like [K12663; EC 5.3.3.21]
- 120335857: ATP-binding cassette sub-family D member 1-like [K05676; EC 7.6.2.4]
- 120325953: lysosomal cobalamin transporter ABCD4-like [K05678; EC 7.6.2.8]
- 120337789: very long-chain acyl-CoA synthetase-like isoform X1 [K08746; EC 6.2.1.-, 6.2.1.3]
- 120335959: long-chain-fatty-acid--CoA ligase 1-like isoform X1 [K01897; EC 6.2.1.3]
- 120336132: long-chain-fatty-acid--CoA ligase 1-like isoform X1 [K01897; EC 6.2.1.3]
- 120342481: long-chain-fatty-acid--CoA ligase 4-like [K01897; EC 6.2.1.3]
- 120343263: long-chain-fatty-acid--CoA ligase 4-like [K01897; EC 6.2.1.3]
- 120348189: long-chain-fatty-acid--CoA ligase 1-like [K01897; EC 6.2.1.3]
- 120344818: peroxisomal trans-2-enoyl-CoA reductase-like [K07753; EC 1.3.1.38]
- 120344827: peroxisomal trans-2-enoyl-CoA reductase-like [K07753; EC 1.3.1.38]
- 120329262: enoyl-CoA delta isomerase 2-like [K13239; EC 5.3.3.8]
- 120329715: enoyl-CoA delta isomerase 2-like [K13239; EC 5.3.3.8]
- 120347605: uncharacterized Nudix hydrolase NudL-like [K17879; EC 3.6.1.77]
- 120342719: NAD-capped RNA hydrolase NUDT12-like [K03426; EC 3.6.1.22]
- 120333616: nucleoside diphosphate-linked moiety X motif 19-like [K13355; EC 3.6.1.77]
- 120329560: carnitine O-acetyltransferase-like isoform X1 [K00624; EC 2.3.1.7]
- 120338901: peroxisomal carnitine O-octanoyltransferase-like isoform X1 [K05940; EC 2.3.1.137]
- 120343210: peroxisomal carnitine O-octanoyltransferase-like isoform X1 [K05940; EC 2.3.1.137]
- 120343215: peroxisomal carnitine O-octanoyltransferase-like [K05940; EC 2.3.1.137]
- 120329686: malonyl-CoA decarboxylase, mitochondrial-like [K01578; EC 4.1.1.9]
- 120346752: dihydroxyacetone phosphate acyltransferase-like [K00649; EC 2.3.1.42]
- 120326378: alkyldihydroxyacetonephosphate synthase, peroxisomal-like [K00803; EC 2.5.1.26]
- 120342697: fatty acyl-CoA reductase 1-like [K13356; EC 1.2.1.84]
- 120345404: fatty acyl-CoA reductase 1-like [K13356; EC 1.2.1.84]
- 120327283: mevalonate kinase-like [K00869; EC 2.7.1.36]
- 120332341: phosphomevalonate kinase-like [K13273; EC 2.7.4.2]
- 120328054: serine--pyruvate aminotransferase-like [K00830; EC 2.6.1.44, 2.6.1.45, 2.6.1.51]
- 120332563: D-aspartate oxidase-like [K00272; EC 1.4.3.1]
- 120347197: D-aspartate oxidase-like isoform X1 [K00272; EC 1.4.3.1]
- 120347338: D-aspartate oxidase-like [K00272; EC 1.4.3.1]
- 120326682: isocitrate dehydrogenase [NADP] cytoplasmic-like [K00031; EC 1.1.1.42]
- 120329359: isocitrate dehydrogenase [NADP], mitochondrial-like [K00031; EC 1.1.1.42]
- 120326890: peroxisomal sarcosine oxidase-like [K00306; EC 1.5.3.1, 1.5.3.7]
- 120347425: peroxisomal sarcosine oxidase-like isoform X1 [K00306; EC 1.5.3.1, 1.5.3.7]
- 120334549: hydroxymethylglutaryl-CoA lyase, mitochondrial-like [K01640; EC 4.1.3.4]
- 120344623: hydroxymethylglutaryl-CoA lyase, mitochondrial-like [K01640; EC 4.1.3.4]
- 120326420: hydroxyacid oxidase 1-like [K11517; EC 1.1.3.15]
- 120327004: hydroxyacid oxidase 1-like isoform X1 [K11517; EC 1.1.3.15]
- 120330287: hydroxyacid oxidase 1-like [K11517; EC 1.1.3.15]
- 120335068: hydroxyacid oxidase 2-like [K11517; EC 1.1.3.15]
- 120336323: hydroxyacid oxidase 1-like isoform X1 [K11517; EC 1.1.3.15]
- 120336357: hydroxyacid oxidase 1-like [K11517; EC 1.1.3.15]
- 120337530: hydroxyacid oxidase 1-like isoform X1 [K11517; EC 1.1.3.15]
- 120338861: hydroxyacid oxidase 1-like [K11517; EC 1.1.3.15]
- 120339176: hydroxyacid oxidase 1-like [K11517; EC 1.1.3.15]
- 120340374: hydroxyacid oxidase 1-like [K11517; EC 1.1.3.15]
- 120340701: hydroxyacid oxidase 1-like [K11517; EC 1.1.3.15]
- 120341375: hydroxyacid oxidase 1-like [K11517; EC 1.1.3.15]
- 120345681: hydroxyacid oxidase 1-like [K11517; EC 1.1.3.15]
- 120345682: hydroxyacid oxidase 1-like [K11517; EC 1.1.3.15]
- 120347198: hydroxyacid oxidase 1-like isoform X1 [K11517; EC 1.1.3.15]
- 120347199: hydroxyacid oxidase 1-like isoform X1 [K11517; EC 1.1.3.15]
- 120347202: hydroxyacid oxidase 1-like [K11517; EC 1.1.3.15]
- 120347339: hydroxyacid oxidase 1-like [K11517; EC 1.1.3.15]
- 120347340: LOW QUALITY PROTEIN: hydroxyacid oxidase 1-like [K11517; EC 1.1.3.15]
- 120347954: LOW QUALITY PROTEIN: hydroxyacid oxidase 1-like [K11517; EC 1.1.3.15]
- 120331413: catalase-like [K03781; EC 1.11.1.6]
- 120336227: superoxide dismutase [Cu-Zn]-like [K04565; EC 1.15.1.1]
- 120338131: superoxide dismutase [Cu-Zn]-like [K04565; EC 1.15.1.1]
- 120338142: superoxide dismutase [Cu-Zn] 2-like [K04565; EC 1.15.1.1]
- 120338529: superoxide dismutase [Mn], mitochondrial-like [K04564; EC 1.15.1.1]
- 120337255: peroxiredoxin-like [K13279; EC 1.11.1.24]
- 120337441: bifunctional epoxide hydrolase 2-like [K08726; EC 3.3.2.10, 3.1.3.76]
- 120337631: bifunctional epoxide hydrolase 2-like [K08726; EC 3.3.2.10, 3.1.3.76]
- 120330727: glutathione S-transferase kappa 1-like [K13299; EC 2.5.1.18]
- 120332535: glutathione S-transferase kappa 1-like isoform X1 [K13299; EC 2.5.1.18]
- 120332536: glutathione S-transferase kappa 1-like [K13299; EC 2.5.1.18]
- 120338173: abscisic-aldehyde oxidase-like isoform X1 [K00106; EC 1.17.1.4, 1.17.3.2]
- 120340015: indole-3-acetaldehyde oxidase-like [K00106; EC 1.17.1.4, 1.17.3.2]
- 120342206: xanthine dehydrogenase/oxidase-like isoform X1 [K00106; EC 1.17.1.4, 1.17.3.2]
- 120342361: xanthine dehydrogenase/oxidase-like [K00106; EC 1.17.1.4, 1.17.3.2]
- 120342964: xanthine dehydrogenase/oxidase-like isoform X1 [K00106; EC 1.17.1.4, 1.17.3.2]
- 120343470: xanthine dehydrogenase/oxidase-like [K00106; EC 1.17.1.4, 1.17.3.2]
- 120329237: tropinone reductase-like 3 [K11147; EC 1.1.-.-]
- 120329238: tropinone reductase-like 3 [K11147; EC 1.1.-.-]
- 120329239: tropinone reductase-like 3 [K11147; EC 1.1.-.-]
- 120329240: tropinone reductase-like 3 [K11147; EC 1.1.-.-]
- 120329241: tropinone reductase-like 3 [K11147; EC 1.1.-.-]
- 120329789: dehydrogenase/reductase SDR family member 4-like [K11147; EC 1.1.-.-]
- 120333271: dehydrogenase/reductase SDR family member 4-like [K11147; EC 1.1.-.-]
- 120338305: dehydrogenase/reductase SDR family member 4-like [K11147; EC 1.1.-.-]
- 120341287: dehydrogenase/reductase SDR family member 4-like [K11147; EC 1.1.-.-]
- 120345446: dehydrogenase/reductase SDR family member 4-like [K11147; EC 1.1.-.-]

The pathway described above: Peroxisome - Styela clava (leathery sea squirt)
KEGG pathway sclv04146
Class: Cellular Processes > Transport and catabolism

Peroxisomes are essential organelles that play a key role in redox signalling and lipid homeostasis. They contribute to many crucial metabolic processes such as fatty acid oxidation, biosynthesis of ether lipids and free radical detoxification. The biogenesis of peroxisomes starts with the early peroxins PEX3, PEX16 and PEX19 and proceeds via several steps. The import of membrane proteins into peroxisomes needs PEX19 for recognition, targeting and insertion via docking at PEX3. Matrix proteins in the cytosol are recognized by peroxisomal targeting signals (PTS) and transported to the docking complex at the peroxisomal membrane. Peroxisomes' deficiencies lead to severe and often fatal inherited peroxisomal disorders (PD). PDs are usually classified in two groups. The first group is disorders of peroxisome biogenesis which include Zellweger syndrome, and the second group is single peroxisomal enzyme deficiencies.

## Related pathways
- Fatty acid degradation; Purine metabolism; Glycerophospholipid metabolism; Ether lipid metabolism; Retinol metabolism; Terpenoid backbone biosynthesis
